Regulon: Vradi0215s00270 targets
Species: Vigna radiata
Database: PlantRegMap
Method: promoter scan with the factor's binding motif, no further support

Genes with the motif in their promoter (282):
Vradi0007s00530, Vradi0007s00770, Vradi0007s01690, Vradi0007s01720, Vradi0007s02070, Vradi0007s02170, Vradi0048s00280, Vradi0051s00480, Vradi0083s00600, Vradi0086s00510, Vradi0086s00530, Vradi0111s00060, Vradi0111s00140, Vradi0129s00290, Vradi0146s00280, Vradi0147s00120, Vradi0161s00520, Vradi0169s00320, Vradi01g02290, Vradi01g03840, Vradi01g05580, Vradi01g06440, Vradi01g06740, Vradi01g07290, Vradi01g07710,
Vradi01g07810, Vradi01g08210, Vradi01g08360, Vradi01g09020, Vradi01g09180, Vradi01g10160, Vradi01g10730, Vradi01g11460, Vradi01g11680, Vradi01g12650, Vradi01g12820, Vradi01g13260, Vradi01g13780, Vradi0206s00100, Vradi0208s00110, Vradi0209s00040, Vradi0223s00070, Vradi0238s00100, Vradi0239s00130, Vradi0246s00170, Vradi0246s00260, Vradi0253s00140, Vradi0263s00010, Vradi0264s00190, Vradi0268s00070,
Vradi0273s00050, Vradi0273s00070, Vradi0289s00100, Vradi0292s00140, Vradi02g00530, Vradi02g03420, Vradi02g04300, Vradi02g04530, Vradi02g05110, Vradi02g06300, Vradi02g07970, Vradi02g08080, Vradi02g08340, Vradi02g09150, Vradi02g10390, Vradi02g10900, Vradi02g11710, Vradi02g12290, Vradi02g12890, Vradi02g13470, Vradi0304s00110, Vradi0312s00010, Vradi0315s00170, Vradi0321s00030, Vradi0352s00080,
Vradi0363s00060, Vradi0363s00190, Vradi0369s00030, Vradi0372s00020, Vradi0386s00010, Vradi0394s00070, Vradi03g00850, Vradi03g01670, Vradi03g02100, Vradi03g02390, Vradi03g02980, Vradi03g03220, Vradi03g03380, Vradi03g03520, Vradi03g03730, Vradi03g05150, Vradi03g05650, Vradi03g05980, Vradi03g06500, Vradi03g06600, Vradi03g06690, Vradi03g09000, Vradi0434s00010, Vradi04g00820, Vradi04g03350,
Vradi04g04300, Vradi04g04420, Vradi04g04650, Vradi04g06490, Vradi04g06770, Vradi04g07490, Vradi04g08600, Vradi04g09680, Vradi05g00340, Vradi05g00350, Vradi05g02020, Vradi05g02170, Vradi05g03280, Vradi05g04220, Vradi05g05190, Vradi05g05390, Vradi05g08050, Vradi05g08060, Vradi05g08350, Vradi05g08970, Vradi05g08990, Vradi05g09020, Vradi05g09690, Vradi05g11700, Vradi05g12160,
Vradi05g12870, Vradi05g14270, Vradi05g14390, Vradi05g14480, Vradi05g14630, Vradi05g15150, Vradi05g15180, Vradi05g16320, Vradi05g16540, Vradi05g17140, Vradi05g18840, Vradi05g20230, Vradi05g21240, Vradi05g21270, Vradi05g22080, Vradi06g00180, Vradi06g01390, Vradi06g01960, Vradi06g02090, Vradi06g02770, Vradi06g02990, Vradi06g03200, Vradi06g05090, Vradi06g05440, Vradi06g07540,
Vradi06g07600, Vradi06g07720, Vradi06g09440, Vradi06g10670, Vradi06g11670, Vradi06g12090, Vradi06g13200, Vradi06g13950, Vradi06g14480, Vradi06g15130, Vradi06g16130, Vradi06g16760, Vradi0729s00010, Vradi07g00140, Vradi07g00470, Vradi07g00940, Vradi07g01310, Vradi07g01730, Vradi07g01970, Vradi07g02500, Vradi07g03220, Vradi07g03990, Vradi07g04290, Vradi07g05170, Vradi07g05410,
Vradi07g07840, Vradi07g08370, Vradi07g09660, Vradi07g11750, Vradi07g11830, Vradi07g11920, Vradi07g12110, Vradi07g14430, Vradi07g14940, Vradi07g15430, Vradi07g15670, Vradi07g16170, Vradi07g16860, Vradi07g17540, Vradi07g17560, Vradi07g18130, Vradi07g18590, Vradi07g19170, Vradi07g19220, Vradi07g19570, Vradi07g20380, Vradi07g20490, Vradi07g21440, Vradi07g21550, Vradi07g22220,
Vradi07g22420, Vradi07g22430, Vradi07g23020, Vradi07g23630, Vradi07g23640, Vradi07g24060, Vradi07g24400, Vradi07g24580, Vradi07g25620, Vradi07g26020, Vradi07g26190, Vradi07g29990, Vradi07g30120, Vradi08g00160, Vradi08g00380, Vradi08g00640, Vradi08g01190, Vradi08g03820, Vradi08g03840, Vradi08g03870, Vradi08g05820, Vradi08g05980, Vradi08g06660, Vradi08g07090, Vradi08g07570,
Vradi08g07650, Vradi08g08310, Vradi08g08450, Vradi08g09580, Vradi08g09900, Vradi08g10770, Vradi08g13300, Vradi08g13640, Vradi08g13650, Vradi08g14700, Vradi08g15410, Vradi08g15460, Vradi08g15970, Vradi08g16580, Vradi08g16660, Vradi08g16780, Vradi08g17650, Vradi08g17800, Vradi08g17960, Vradi08g18860, Vradi08g19810, Vradi08g20730, Vradi08g20830, Vradi08g21340, Vradi09g00670,
Vradi09g01490, Vradi09g05300, Vradi09g05540, Vradi09g06000, Vradi09g06280, Vradi09g06380, Vradi09g09390, Vradi09g09670, Vradi10g01150, Vradi10g02080, Vradi10g03280, Vradi10g03530, Vradi10g06210, Vradi10g07110, Vradi10g07180, Vradi10g07540, Vradi10g08000, Vradi10g08320, Vradi10g12390, Vradi11g00540, Vradi11g00680, Vradi11g01140, Vradi11g01450, Vradi11g01620, Vradi11g02900,
Vradi11g03190, Vradi11g04000, Vradi11g06670, Vradi11g06910, Vradi11g07490, Vradi11g09620, Vradi11g10050
